GDP-L-fucose biosynthesis via de novo pathway in Paraburkholderia xenovorans LB400

Class: Nucleotide-sugar biosynthesis. Proteins placed by automatic annotation (unreviewed entries).

Sub-pathway: GDP-L-fucose from GDP-alpha-D-mannose
Step 2 of 2: GDP-L-fucose synthase (EC 1.1.1.271). Genes: fcl (Bxe_C1084, Q13G38), fcl (Bxe_A3862, Q144V3)
  GDP-beta-L-fucose + NADP(+) = GDP-4-dehydro-alpha-D-rhamnose + NADPH + H(+) [RHEA:18885]
